# ostn
Organism: Danio rerio

Receptors in cell-cell communication lists:
npr3: listed by CellChatDB, ConnectomeDB2025; OSTN signalling; secreted signaling; inferred from the human pair; PMID 29326144, 17951249
ptprub: listed by ConnectomeDB2025; inferred from the human pair; PMID 36178190